Pyrroloquinoline quinone biosynthesis in Pseudonocardia bannensis

Class: Cofactor biosynthesis. Proteins placed by automatic annotation (unreviewed entries).

Member: pyrroloquinoline-quinone synthase (EC 1.3.3.11). Genes: pqqC (HF519_11650, A0A848DHQ2)
  6-(2-amino-2-carboxyethyl)-7,8-dioxo-1,2,3,4,7,8-hexahydroquinoline-2,4-dicarboxylate + 3 O2 = pyrroloquinoline quinone + 2 H2O2 + 2 H2O + H(+) [RHEA:10692]
Member: PqqA peptide cyclase (EC 1.21.98.4). Genes: pqqE (HF519_11660, A0A848DIB9)
  [PQQ precursor protein] + S-adenosyl-L-methionine = E-Y cross-linked-[PQQ precursor protein] + 5'-deoxyadenosine + L-methionine + H(+) [RHEA:56836]
Other members. Genes: pqqD (HF519_11655, A0A848DI40), HF519_18330 (A0A848DLR2), pqqA (HF519_18325, A0A848DM88)
